Organism: Kocuria tytonis. Proteins placed by automatic annotation (unreviewed entries).

Member: L-lysine N(6)-monooxygenase (NADPH) (EC 1.14.13.59). Genes: C1C97_002580 (A0A495AAV9)
  L-lysine + NADPH + O2 = N(6)-hydroxy-L-lysine + NADP(+) + H2O [RHEA:23228]
Other members. Genes: C1C97_002590 (A0A495A9A2)

Pathway: mycobactin biosynthesis (siderophore biosynthesis) in Kocuria tytonis.
